Pathway: beta-Alanine metabolism - Pandoraea vervacti
KEGG pathway pve00410
Organism: Pandoraea vervacti (Prokaryotes > Bacteria > Betaproteobacteria > Pandoraea)
The steps and any description are KEGG's general ones. This genome's genes are matched to them by orthology.
Class: Metabolism > Metabolism of other amino acids

Reactions:
Propenoyl-CoA <=> 3-Hydroxypropionyl-CoA. 3-Hydroxypropionyl-CoA <=> Propenoyl-CoA + H2O (R03045, EC 4.2.1.17). Catalysed by enoyl-CoA hydratase: UC34_21850.
3-Oxopropanoate => Acetyl-CoA. 3-Oxopropanoate + CoA + NAD+ <=> Acetyl-CoA + CO2 + NADH + H+ (R00705, EC 1.2.1.18, 1.2.1.27). Catalysed by malonate-semialdehyde dehydrogenase (acetylating) / methylmalonate-semialdehyde dehydrogenase: UC34_16235, UC34_20655.
3-Oxopropanoate => Acetyl-CoA. 3-Oxopropanoate + CoA + NADP+ <=> Acetyl-CoA + CO2 + NADPH + H+ (R00706, EC 1.2.1.18). Catalysed by malonate-semialdehyde dehydrogenase (acetylating) / methylmalonate-semialdehyde dehydrogenase: UC34_16235, UC34_20655.
3-Oxopropanoate <=> beta-Alanine. L-Alanine + 3-Oxopropanoate <=> Pyruvate + beta-Alanine (R00907, EC 2.6.1.18). Catalysed by beta-alanine--pyruvate transaminase: UC34_01650.
beta-Alanine => Pantothenate. ATP + (R)-Pantoate + beta-Alanine <=> AMP + Diphosphate + Pantothenate (R02473, EC 6.3.2.1). Catalysed by pantoate--beta-alanine ligase: UC34_06520.
L-Aspartate => beta-Alanine. L-Aspartate <=> beta-Alanine + CO2 (R00489, EC 4.1.1.11). Catalysed by aspartate 1-decarboxylase: UC34_06515.
Malonyl-CoA => Acetyl-CoA. Malonyl-CoA <=> Acetyl-CoA + CO2 (R00233, EC 4.1.1.9). Catalysed by malonyl-CoA decarboxylase: UC34_06270.
5,6-Dihydrouracil <=> 3-Ureidopropionate. 5,6-Dihydrouracil + H2O <=> 3-Ureidopropionate (R02269, EC 3.5.2.2). Catalysed by dihydropyrimidinase: UC34_02245.
3-Ureidopropionate <=> beta-Alanine. 3-Ureidopropionate + H2O <=> beta-Alanine + CO2 + Ammonia (R00905, EC 3.5.1.6). Catalysed by beta-ureidopropionase / N-carbamoyl-L-amino-acid hydrolase: UC34_00705, UC34_03295, UC34_05070, UC34_08350.
3-Aminopropanal => beta-Alanine. 3-Aminopropanal + NAD+ + H2O <=> beta-Alanine + NADH + H+ (R00904, EC 1.2.1.3). Catalysed by aldehyde dehydrogenase (NAD+): UC34_06650, UC34_11385, UC34_17115.
4-Aminobutyraldehyde => 4-Aminobutanoate. 4-Aminobutyraldehyde + NAD+ + H2O <=> 4-Aminobutanoate + NADH + H+ (R02549, EC 1.2.1.3). Catalysed by aldehyde dehydrogenase (NAD+): UC34_06650, UC34_11385, UC34_17115.
